# Ascorbate and aldarate metabolism - Vibrio ziniensis
KEGG pathway vzi00053
Organism: Vibrio ziniensis (Prokaryotes > Bacteria > other Gammaproteobacteria > Vibrio)
Genes are placed on KEGG's reference pathway by orthology. The organism may not use every step.
Only part of this genome's gene assignments is listed here.
Class: Metabolism > Carbohydrate metabolism

[Reactions]
  L-Ribulose 5-phosphate <=> D-Xylulose 5-phosphate (R05850, EC 5.1.3.4). Catalysed by L-ribulose-5-phosphate 4-epimerase: G5S32_14515.
  UDP-glucuronate <=> UDP-D-galacturonate (R01385, EC 5.1.3.6). Catalysed by UDP-glucuronate 4-epimerase: G5S32_13950.
  D-Glucarate <=> 5-Dehydro-4-deoxy-D-glucarate. D-Glucarate <=> 5-Dehydro-4-deoxy-D-glucarate + H2O (R02752, EC 4.2.1.40). Catalysed by glucarate dehydratase: gudD (G5S32_18960), gudD (G5S32_21095).
  5-Dehydro-4-deoxy-D-glucarate <=> 2-Hydroxy-3-oxopropanoate + Pyruvate. 5-Dehydro-4-deoxy-D-glucarate <=> Pyruvate + 2-Hydroxy-3-oxopropanoate (R02754, EC 4.1.2.20). Catalysed by 2-dehydro-3-deoxyglucarate aldolase: garL (G5S32_18965).
  2-Hydroxy-3-oxopropanoate + Pyruvate <=> 2-Dehydro-3-deoxy-D-glucarate (R03277, EC 4.1.2.20). Catalysed by 2-dehydro-3-deoxyglucarate aldolase: garL.
  D-Glucarate <=> 2-Dehydro-3-deoxy-D-glucarate. D-Glucarate <=> 2-Dehydro-3-deoxy-D-glucarate + H2O (R08056, EC 4.2.1.40). Catalysed by glucarate dehydratase: gudD.
  D-Galactarate <=> 5-Dehydro-4-deoxy-D-glucarate. D-Galactarate <=> 5-Dehydro-4-deoxy-D-glucarate + H2O (R05608, EC 4.2.1.42). Catalysed by galactarate dehydratase: garD (G5S32_18935).

[Modules complete in this genome]
  UDP-GlcA/GalA biosynthesis, UDP-Glc => UDP-GlcA => UDP-GalA (M00999)
